Organism: Rattus norvegicus (translated from human by orthology)
Evidence: text mining, prediction, high-throughput screens or automatic expansion of pathway diagrams; not curated as such by hand

Text-mined or predicted regulation:
Nr1i3 (Nuclear receptor subfamily 1 group I member 3) induces transcription of [this gene product] [ExTRI; PMID 19541828, 21415305]
Egr1 regulates transcription of [this gene product] [PAZAR, DoRothEA confidence D; PMID 20690147]
Nr1i2 (Nuclear receptor subfamily 1 group I member 2) induces transcription of [this gene product] [ExTRI; PMID 19541828]
Tp53 (Cellular tumor antigen p53) induces transcription of [this gene product] [ExTRI, HOCOMOCO, PAZAR, DoRothEA confidence C; PMID 24682467]
Zfp263 regulates transcription of [this gene product] [PAZAR, DoRothEA confidence D; PMID 19887448]
Transcription factors without a cited paper, each regulates transcription of [this gene product]: A0A8I5ZMQ8, A6IHU9, Fos, Prdm14, Runx1, Tfap2c [PAZAR, DoRothEA confidence D]; A6IXY6, Ep300, Maff [ENCODE-proximal]; A6JX14 [ReMap, DoRothEA confidence D]; Nfkb1, Ppara [RegNetwork, TRED, DoRothEA confidence D]; Tal1 [ENCODE-distal, PAZAR, DoRothEA confidence D]; Yy1 [ENCODE-distal]

Target: Ugt2b1
Identifier: P09875
Protein name: UDP-glucuronosyltransferase 2B1